Na+-translocating NADH dehydrogenase in Uruburuella suis 125802

Genome GCF_022870845.1 (Betaproteobacteria); 1 of 7 orthologous groups present.

- NqrF, Na+-transporting NADH:ubiquinone oxidoreductase, subunit NqrF (COG2871; EC 7.2.1.1): LVJ78_RS03640 (WP_132953968.1, 353 aa)
Not found in this genome: NqrA (COG1726), NqrB (COG1805), NqrC (COG2869), NqrD (COG1347), NqrE (COG2209), NqrM (COG2991)
